A KEGG organism pathway
Organism: Cutaneotrichosporon cavernicola (Eukaryotes > Fungi > Basidiomycetes > Tremellomycetes)
Projected from a reference pathway through KEGG orthologs, so not all of it need apply to this organism.

## Interactions and regulation (reference wiring, genes placed by orthology)
Key: -> activation, -| inhibition, => induced expression, =| repressed expression, --- binding, -+- dissociation, ..> indirect effect, -/- lost interaction, ... state change.
NFS1 -> CcaverHIS019_0112610
CcaverHIS019_0112610 -> cnxF
CTU1 -> CcaverHIS019_0202260
NFS1 -> cnxF
URM1 -> cnxF

## Genes
NFS1 (CcaHIS019_0111340): uncharacterized protein [K04487; EC 2.8.1.7]
CcaverHIS019_0112610 (CcaHIS019_0112610): uncharacterized protein [K01011; EC 2.8.1.1, 2.8.1.2]
URM1 (CcaHIS019_0510020): uncharacterized protein [K12161]
cnxF (CcaHIS019_0110640): uncharacterized protein [K11996; EC 2.7.7.80, 2.8.1.11]
CTU1 (CcaHIS019_0210960): uncharacterized protein [K14168; EC 2.7.7.-]
CcaverHIS019_0202260 (CcaHIS019_0202260): uncharacterized protein [K14169]

The pathway described above: Sulfur relay system - Cutaneotrichosporon cavernicola
KEGG pathway ccac04122
Class: Genetic Information Processing > Folding, sorting and degradation
